Pyruvate metabolism in Achromobacter xylosoxidans ERR2221247
Subsystem of AGORA2 Achromobacter xylosoxidans ERR2221247, a genome-scale metabolic model of Achromobacter xylosoxidans ERR2221247, version 2.01. It holds 20 reactions and 41 genes.

1. aldehyde dehydrogenase (aminoacetaldehyde, nad[c]) (AACGLYDH), EC 1.2.1.3
   Aminoacetaldehyde + H2O + NAD+ <-> Glycine + 2 H+ + NADH  (cytosol)
   Genes: ERR2221247.contigs.RAST.CDS.638 or ERR2221247.contigs.RAST.CDS.1775 or ERR2221247.contigs.RAST.CDS.936 or ERR2221247.contigs.RAST.CDS.3234 or ERR2221247.contigs.RAST.CDS.800 or ERR2221247.contigs.RAST.CDS.1332

2. Acetyl-CoA:carbon-dioxide ligase (ADP-forming) (ACCOACL), EC 6.4.1.2
   Acetyl-CoA + Carboxybiotin-carboxyl-carrier protein -> Holocarboxylase (biotin covalent bound to Lys residue of apoC) + Malonyl-CoA  (cytosol)
   Genes: ERR2221247.contigs.RAST.CDS.3862 and ERR2221247.contigs.RAST.CDS.5250

3. 2-Oxogluterate synthase (AKGS), EC 1.2.4.2, 1.8.1.4, 2.3.1.61
   CO2 + NADH + Succinyl-CoA -> 2-Oxoglutarate + CoA + NAD+  (cytosol)
   Genes: ERR2221247.contigs.RAST.CDS.5358 or ERR2221247.contigs.RAST.CDS.5360 or ERR2221247.contigs.RAST.CDS.5359

4. alcohol dehydrogenase (glycerol) (ALCD19), EC 1.1.1.1
   D-Glyceraldehyde + H+ + NADH <-> Glycerol + NAD+  (cytosol)
   Genes: ERR2221247.contigs.RAST.CDS.801 or ERR2221247.contigs.RAST.CDS.4253 or ERR2221247.contigs.RAST.CDS.1069 or ERR2221247.contigs.RAST.CDS.1891 or ERR2221247.contigs.RAST.CDS.2992

5. Lactaldehyde Dehydrogenase (LCADi), EC 1.2.1.22
   H2O + (S)-lactaldehyde + NAD+ -> 2 H+ + L-lactate + NADH  (cytosol)
   Genes: ERR2221247.contigs.RAST.CDS.3711

6. L-Lactate dehydrogenase, irreversible (L_LACD)
   2 Ferricytochrome c + L-lactate -> 2 Ferrocytochrome C + 2 H+ + Pyruvate  (cytosol)
   Genes: ERR2221247.contigs.RAST.CDS.1534 or ERR2221247.contigs.RAST.CDS.5724 or ERR2221247.contigs.RAST.CDS.2995 or ERR2221247.contigs.RAST.CDS.737 or ERR2221247.contigs.RAST.CDS.571 or ERR2221247.contigs.RAST.CDS.4263

7. D-Lactate Dehydrogenase (LDH_D), EC 1.1.1.28
   D-lactate + NAD+ <-> H+ + NADH + Pyruvate  (cytosol)
   Genes: ERR2221247.contigs.RAST.CDS.5797

8. pyruvate oxidase (PYROX), EC 1.2.3.3
   H+ + O2 + phosphate + Pyruvate -> Acetyl phosphate + CO2 + Hydrogen peroxide  (cytosol)
   Genes: ERR2221247.contigs.RAST.CDS.2528

9. acetate kinase (ACKr), EC 2.7.2.1
   Acetate + ATP <-> Acetyl phosphate + ADP  (cytosol)
   Genes: ERR2221247.contigs.RAST.CDS.988

10. acylphosphatase (2) (ACYP_2), EC 3.6.1.7
   Acetyl phosphate + H2O -> Acetate + H+ + phosphate  (cytosol)
   Genes: ERR2221247.contigs.RAST.CDS.739

11. phosphotransacetylase (PTAr), EC 2.3.1.8
   Acetyl-CoA + phosphate <-> Acetyl phosphate + CoA  (cytosol)
   Genes: ERR2221247.contigs.RAST.CDS.989 or ERR2221247.contigs.RAST.CDS.4629

12. L-Lactate dehydrogenase (ubiquinone) (L_LACD2), EC 1.1.2.3
   L-lactate + Ubiquinone-8 -> Pyruvate + Ubiquinol-8  (cytosol)
   Genes: ERR2221247.contigs.RAST.CDS.571 or ERR2221247.contigs.RAST.CDS.5724 or ERR2221247.contigs.RAST.CDS.2995 or ERR2221247.contigs.RAST.CDS.1534 or ERR2221247.contigs.RAST.CDS.737 or ERR2221247.contigs.RAST.CDS.4263

13. L-Lactate dehydrogenase (menaquinone) (L_LACD3), EC 1.1.2.3
   L-lactate + Menaquinone 8 -> Menaquinol 8 + Pyruvate  (cytosol)
   Genes: ERR2221247.contigs.RAST.CDS.4263 or ERR2221247.contigs.RAST.CDS.2995 or ERR2221247.contigs.RAST.CDS.5724 or ERR2221247.contigs.RAST.CDS.1534 or ERR2221247.contigs.RAST.CDS.737 or ERR2221247.contigs.RAST.CDS.571

14. Malic Enzyme (NADP) (ME2), EC 1.1.1.40
   L-malate + NADP+ -> CO2 + NADPH + Pyruvate  (cytosol)
   Genes: ERR2221247.contigs.RAST.CDS.2402 or ERR2221247.contigs.RAST.CDS.122 or ERR2221247.contigs.RAST.CDS.2045 or ERR2221247.contigs.RAST.CDS.975 or ERR2221247.contigs.RAST.CDS.4905 or ERR2221247.contigs.RAST.CDS.5350

15. Methylglyoxal Synthase (MGSA), EC 4.2.3.3
   Dihydroxyacetone phosphate -> methylglyoxal + phosphate  (cytosol)
   Genes: ERR2221247.contigs.RAST.CDS.5877

16. Lactoylglutathione Lyase (LGTHL), EC 4.4.1.5
   Reduced glutathione + methylglyoxal -> (R)-S-lactoylglutathionate(1-)  (cytosol)
   Genes: ERR2221247.contigs.RAST.CDS.3688 or ERR2221247.contigs.RAST.CDS.4277 or ERR2221247.contigs.RAST.CDS.3047

17. Hydroxyacylglutathione Hydrolase (GLYOX), EC 3.1.2.6
   H2O + (R)-S-lactoylglutathionate(1-) -> Reduced glutathione + H+ + D-lactate  (cytosol)
   Genes: ERR2221247.contigs.RAST.CDS.1162

18. D-Lactate dehydrogenase irreversible (D_LACD), EC 1.1.2.4, 1.1.2.5
   2 Ferricytochrome c + D-lactate -> 2 Ferrocytochrome C + 2 H+ + Pyruvate  (cytosol)
   Genes: ERR2221247.contigs.RAST.CDS.5797

19. D-lactate dehydrogenase (LDH_D2), EC 1.1.2.4
   D-lactate + Ubiquinone-8 -> Pyruvate + Ubiquinol-8  (cytosol)
   Genes: ERR2221247.contigs.RAST.CDS.5797

20. phosphoenolpyruvate carboxylase, reversible (PPCr), EC 4.1.1.31
   H+ + Oxaloacetate + phosphate <-> CO2 + H2O + Phosphoenolpyruvate  (cytosol)
   Genes: ERR2221247.contigs.RAST.CDS.3674

Genes: ERR2221247.contigs.RAST.CDS.638, ERR2221247.contigs.RAST.CDS.1775, ERR2221247.contigs.RAST.CDS.936, ERR2221247.contigs.RAST.CDS.3234, ERR2221247.contigs.RAST.CDS.800, ERR2221247.contigs.RAST.CDS.1332, ERR2221247.contigs.RAST.CDS.3862, ERR2221247.contigs.RAST.CDS.5250, ERR2221247.contigs.RAST.CDS.988, ERR2221247.contigs.RAST.CDS.739, ERR2221247.contigs.RAST.CDS.5358, ERR2221247.contigs.RAST.CDS.5360, ERR2221247.contigs.RAST.CDS.5359, ERR2221247.contigs.RAST.CDS.801, ERR2221247.contigs.RAST.CDS.4253, ERR2221247.contigs.RAST.CDS.1069, ERR2221247.contigs.RAST.CDS.1891, ERR2221247.contigs.RAST.CDS.2992, ERR2221247.contigs.RAST.CDS.5797, ERR2221247.contigs.RAST.CDS.1162, ERR2221247.contigs.RAST.CDS.3711, ERR2221247.contigs.RAST.CDS.3688, ERR2221247.contigs.RAST.CDS.4277, ERR2221247.contigs.RAST.CDS.3047, ERR2221247.contigs.RAST.CDS.1534, ERR2221247.contigs.RAST.CDS.5724, ERR2221247.contigs.RAST.CDS.2995, ERR2221247.contigs.RAST.CDS.737, ERR2221247.contigs.RAST.CDS.571, ERR2221247.contigs.RAST.CDS.4263, ERR2221247.contigs.RAST.CDS.2402, ERR2221247.contigs.RAST.CDS.122, ERR2221247.contigs.RAST.CDS.2045, ERR2221247.contigs.RAST.CDS.975, ERR2221247.contigs.RAST.CDS.4905, ERR2221247.contigs.RAST.CDS.5350, ERR2221247.contigs.RAST.CDS.5877, ERR2221247.contigs.RAST.CDS.3674, ERR2221247.contigs.RAST.CDS.989, ERR2221247.contigs.RAST.CDS.4629, ERR2221247.contigs.RAST.CDS.2528